Pathway: Phenylalanine metabolism - Marinobacter flavimaris
KEGG pathway mfli00360
Organism: Marinobacter flavimaris (Prokaryotes > Bacteria > other Gammaproteobacteria > Marinobacter)
Genes are placed on KEGG's reference pathway by orthology. The organism may not use every step.
Only part of this genome's gene assignments is listed here.
Class: Metabolism > Amino acid metabolism

Phenylacetate degradation, phenylaxetate => acetyl-CoA/succinyl-CoA (module M00878, partly present):
Step 1: Phenylacetic acid => Phenylacetyl-CoA. ATP + Phenylacetic acid + CoA <=> AMP + Diphosphate + Phenylacetyl-CoA (R02539, EC 6.2.1.30). Catalysed by phenylacetate-CoA ligase: paaK (ACGK9W_11220).
Step 2: Phenylacetyl-CoA => 2-(1,2-Epoxy-1,2-dihydrophenyl)acetyl-CoA. Phenylacetyl-CoA + Oxygen + NADPH + H+ <=> 2-(1,2-Epoxy-1,2-dihydrophenyl)acetyl-CoA + H2O + NADP+ (R09838, EC 1.14.13.149). Catalysed by ring-1,2-phenylacetyl-CoA epoxidase subunit PaaA: paaA (ACGK9W_11225); ring-1,2-phenylacetyl-CoA epoxidase subunit PaaB: paaB (ACGK9W_11230); ring-1,2-phenylacetyl-CoA epoxidase subunit PaaC: paaC (ACGK9W_11235); ring-1,2-phenylacetyl-CoA epoxidase subunit PaaD: paaD (ACGK9W_11240); ring-1,2-phenylacetyl-CoA epoxidase subunit PaaE: paaE (ACGK9W_11245).
Step 3: 2-(1,2-Epoxy-1,2-dihydrophenyl)acetyl-CoA => 2-Oxepin-2(3H)-ylideneacetyl-CoA. Reaction R09837.
Step 4: 2-Oxepin-2(3H)-ylideneacetyl-CoA => 3-Oxo-5,6-dehydrosuberyl-CoA semialdehyde. 2-Oxepin-2(3H)-ylideneacetyl-CoA + H2O <=> 3-Oxo-5,6-dehydrosuberyl-CoA semialdehyde (R09836, EC 3.3.2.12). Catalysed by oxepin-CoA hydrolase / 3-oxo-5,6-dehydrosuberyl-CoA semialdehyde dehydrogenase: paaZ (ACGK9W_11250).
Step 5: 3-Oxo-5,6-dehydrosuberyl-CoA semialdehyde => 3-Oxo-5,6-dehydrosuberyl-CoA. 3-Oxo-5,6-dehydrosuberyl-CoA semialdehyde + NADP+ + H2O <=> 3-Oxo-5,6-dehydrosuberyl-CoA + NADPH + H+ (R09820, EC 1.2.1.91). Catalysed by oxepin-CoA hydrolase / 3-oxo-5,6-dehydrosuberyl-CoA semialdehyde dehydrogenase: paaZ.
Step 6: 3-Oxo-5,6-dehydrosuberyl-CoA => 5-Carboxy-2-pentenoyl-CoA. Reaction R09839.
Step 7: 5-Carboxy-2-pentenoyl-CoA => (3S)-3-Hydroxyadipyl-CoA. Reaction R06942.
Step 8: (3S)-3-Hydroxyadipyl-CoA => 3-Oxoadipyl-CoA. (3S)-3-Hydroxyadipyl-CoA + NAD+ <=> 3-Oxoadipyl-CoA + NADH + H+ (R06941, EC 1.1.1.157). Catalysed by 3-hydroxybutyryl-CoA dehydrogenase: paaH (ACGK9W_11205).
Step 9: 3-Oxoadipyl-CoA => Succinyl-CoA. Reaction R00829.

Further reactions:
  trans-Cinnamate => cis-3-(3-Carboxyethenyl)-3,5-cyclohexadiene-1,2-diol. trans-Cinnamate + Oxygen + NADH + H+ <=> cis-3-(3-Carboxyethenyl)-3,5-cyclohexadiene-1,2-diol + NAD+ (R06783, EC 1.14.12.19). Catalysed by 3-phenylpropionate/trans-cinnamate dioxygenase ferredoxin reductase component: ACGK9W_03035.
  Phenylpropanoate => cis-3-(Carboxy-ethyl)-3,5-cyclo-hexadiene-1,2-diol. Phenylpropanoate + Oxygen + NADH + H+ <=> cis-3-(Carboxy-ethyl)-3,5-cyclo-hexadiene-1,2-diol + NAD+ (R06782, EC 1.14.12.19). Catalysed by 3-phenylpropionate/trans-cinnamate dioxygenase ferredoxin reductase component: ACGK9W_03035.
  Phenylacetyl-CoA => Phenylacetic acid. Phenylacetyl-CoA + H2O <=> Phenylacetic acid + CoA (R09840, EC 3.1.2.-). Catalysed by acyl-CoA thioesterase: paaI (ACGK9W_11210).
  Phenylpyruvate <=> L-Phenylalanine. L-Phenylalanine + 2-Oxoglutarate <=> Phenylpyruvate + L-Glutamate (R00694, EC 2.6.1.1, 2.6.1.9). Catalysed by aspartate aminotransferase: ACGK9W_14405; histidinol-phosphate aminotransferase: hisC (ACGK9W_04355), hisC (ACGK9W_10025).
  2-Phenylacetamide => Phenylacetic acid. 2-Phenylacetamide + H2O <=> Phenylacetic acid + Ammonia (R02540, EC 3.5.1.4). Catalysed by amidase: ACGK9W_02350, ACGK9W_17680.
  L-Phenylalanine => 2-Phenylacetamide. L-Phenylalanine + Oxygen <=> 2-Phenylacetamide + CO2 (R00698, EC 1.11.1.21). Catalysed by catalase-peroxidase: katG (ACGK9W_04540).
